NAD(+) biosynthesis in Rhodotorula toruloides

Class: Cofactor biosynthesis. Proteins placed by automatic annotation (unreviewed entries).

Sub-pathway: nicotinate D-ribonucleotide from nicotinate
Step 1 of 1: nicotinate phosphoribosyltransferase (EC 6.3.4.21). Genes: FGENESH: predicted gene_12.200 (BN2166_0060400, A0A0K3CKI7)
  5-phospho-alpha-D-ribose 1-diphosphate + nicotinate + ATP + H2O = nicotinate beta-D-ribonucleotide + ADP + phosphate + diphosphate [RHEA:36163]

Sub-pathway: quinolinate from L-kynurenine
Step 1 of 3: kynurenine 3-monooxygenase (EC 1.14.13.9). Genes: FGENESH: predicted gene_1.803 (BN2166_0008030, A0A0K3C8J6)
  L-kynurenine + NADPH + O2 + H(+) = 3-hydroxy-L-kynurenine + NADP(+) + H2O [RHEA:20545]
Step 2 of 3: kynureninase (EC 3.7.1.3). Genes: FGENESH: predicted gene_1.316 (BN2166_0003160, A0A0K3C7K7)
  L-kynurenine + H2O = anthranilate + L-alanine + H(+) [RHEA:16813]
  3-hydroxy-L-kynurenine + H2O = 3-hydroxyanthranilate + L-alanine + H(+) [RHEA:25143]
Step 3 of 3: 3-hydroxyanthranilate 3,4-dioxygenase (EC 1.13.11.6). Genes: FGENESH: predicted gene_1.208 (BN2166_0002080, A0A0K3C6S6)
  3-hydroxyanthranilate + O2 = (2Z,4Z)-2-amino-3-carboxymuconate 6-semialdehyde [RHEA:17953]

Sub-pathway: nicotinate D-ribonucleotide from quinolinate
Step 1 of 1: nicotinate-nucleotide diphosphorylase (carboxylating) (EC 2.4.2.19). Genes: FGENESH: predicted gene_12.233 (BN2166_0060730, A0A0K3CNE3)
  nicotinate beta-D-ribonucleotide + CO2 + diphosphate = quinolinate + 5-phospho-alpha-D-ribose 1-diphosphate + 2 H(+) [RHEA:12733]

Sub-pathway: deamido-NAD(+) from nicotinate D-ribonucleotide
Step 1 of 1: nicotinate-nucleotide adenylyltransferase (EC 2.7.7.18); nicotinamide-nucleotide adenylyltransferase (EC 2.7.7.1). Genes: FGENESH: predicted gene_12.325 (BN2166_0061650, A0A0K3CKY6)
  nicotinate beta-D-ribonucleotide + ATP + H(+) = deamido-NAD(+) + diphosphate [RHEA:22860]
  beta-nicotinamide D-ribonucleotide + ATP + H(+) = diphosphate + NAD(+) [RHEA:21360]

Sub-pathway: NAD(+) from deamido-NAD(+) (L-Gln route)
Step 1 of 1: NAD(+) synthase (glutamine-hydrolyzing) (EC 6.3.5.1). Genes: FGENESH: predicted gene_1.818 (BN2166_0008180, A0A0K3C8K9)
  deamido-NAD(+) + L-glutamine + ATP + H2O = L-glutamate + AMP + diphosphate + NAD(+) + H(+) [RHEA:24384]
